Organism: Allium sativum
Source: MapMan bin assignment (PLAZA 5.0)

Genes assigned to this bin (19):
Asa0G01370, Asa2G01330, Asa2G01338, Asa2G01343, Asa2G02440, Asa2G05404, Asa2G06738, Asa2G06741, Asa4G03379, Asa4G05521, Asa5G00578, Asa5G00579, Asa6G01181, Asa6G04840, Asa6G05894, Asa7G01195, Asa7G01196, Asa8G04709, Asa8G05525

MapMan bin: RNA biosynthesis > transcriptional regulation > B3  transcription factor superfamily > transcription factor (RAV/NGATHA)
Identifier: 15.5.5.3
Parent bin: RNA biosynthesis > transcriptional regulation > B3  transcription factor superfamily
